A KEGG organism pathway
Organism: Bacteroides intestinalis (Prokaryotes > Bacteria > Bacteroidota > Bacteroides)
Genes are placed on KEGG's reference pathway by orthology. The organism may not use every step.

## Genes
* rpoB (DXK01_007760): DNA-directed RNA polymerase subunit beta [K03043; EC 2.7.7.6]
* rpoC (DXK01_007765): DNA-directed RNA polymerase subunit beta' [K03046; EC 2.7.7.6]
* DXK01_007930: DNA-directed RNA polymerase subunit alpha [K03040; EC 2.7.7.6]

This pathway is RNA polymerase - Bacteroides intestinalis.
KEGG pathway bis03020
Class: Genetic Information Processing > Transcription
